A KEGG organism pathway
Organism: Phalacrocorax aristotelis (European shag) (Eukaryotes > Animals > Birds > other Neoaves)
Genes are placed on KEGG's reference pathway by orthology. The organism may not use every step.
Only part of this genome's gene assignments is listed here.

Interactions and regulation (reference wiring, genes placed by orthology):
Key: -> activation, -| inhibition, => induced expression, =| repressed expression, --- binding, -+- dissociation, ..> indirect effect, -/- lost interaction, ... state change.
COL1A2 group (COL1A2, COL1A1, COL2A1, COL4A2, COL4A1, COL4A4, COL4A3, COL4A6, COL4A5, COL6A6, COL6A3, COL6A2, COL6A1, COL9A1, COL9A3, COL9A2) -> the complex of ITGB1 + ITGA1
LAMC1 group (LAMC1, LAMB1, LAMA1, LAMA2, LAMA3, LAMA5, LAMA4, LAMB2, LAMB3, LAMB4, LAMC2, LAMC3, 142058534 [LAMB2]) -> the complex of ITGB1 + ITGA1
COL1A2 group -> the complex of ITGA2 + ITGB1
LAMC1 group -> the complex of ITGA2 + ITGB1
FN1 -> the complex of ITGA8 + ITGB1
VTN -> the complex of ITGA8 + ITGB1
TNN group (TNN, TNR, TNC, 142049052 [TN]) -> the complex of ITGA8 + ITGB1
the complex of NPNT + FREM1/FREM2 + FRAS1 -> the complex of ITGA8 + ITGB1
VTN -> the complex of ITGAV + ITGB3
FN1 -> the complex of ITGAV + ITGB3
VWF -> the complex of ITGAV + ITGB3
SPP1 -> the complex of ITGAV + ITGB3
IBSP -> the complex of ITGAV + ITGB3
DMP1 -> the complex of ITGAV + ITGB3
MEPE -> the complex of ITGAV + ITGB3
COL1A2 group -> SDC1/SDC4
FN1 -> SDC1/SDC4
CHAD -> the complex of ITGA2 + ITGB1
LAMC1 group -> the complex of ITGA3 + ITGB1
RELN -> the complex of ITGA3 + ITGB1
THBS1 -> the complex of ITGA3 + ITGB1
COL1A2 group -> the complex of ITGA3 + ITGB1
TNN group -> the complex of ITGA9 + ITGB1
SPP1 -> the complex of ITGA9 + ITGB1
COL1A2 group -> the complex of ITGA9 + ITGB1
LAMC1 group -> the complex of ITGA9 + ITGB1
TNN group -> the complex of ITGAV + ITGB3
THBS1 -> the complex of ITGAV + ITGB3
VTN -> the complex of ITGA2B + ITGB3
FN1 -> the complex of ITGA2B + ITGB3
VWF -> the complex of ITGA2B + ITGB3
THBS1 -> the complex of ITGA2B + ITGB3
THBS1 -> SDC1/SDC4
TNN group -> SDC1/SDC4
LAMC1 group -> SV2A/SV2C/SV2B
FN1 -> the complex of ITGA3 + ITGB1
FN1 -> the complex of ITGA4 + ITGB1
SPP1 -> the complex of ITGA4 + ITGB1
COL1A2 group -> the complex of ITGA10 + ITGB1
COL1A2 group -> the complex of ITGA11 + ITGB1
FN1 -> the complex of ITGAV + ITGB1
VTN -> the complex of ITGAV + ITGB5
IBSP -> the complex of ITGAV + ITGB5
SPP1 -> the complex of ITGAV + ITGB5
FN1 -> the complex of ITGB6 + ITGAV
THBS1 -> CD36
VWF -> the complex of GP9 + GP1BB + GP5
FN1 -> the complex of ITGA5 + ITGB1
LAMC1 group -> the complex of ITGA6 + ITGB1
SPP1 -> the complex of ITGAV + ITGB1
VTN -> the complex of ITGAV + ITGB1
TNN group -> the complex of ITGB6 + ITGAV
COL1A2 group -> the complex of ITGB8 + ITGAV
FN1 -> the complex of ITGB8 + ITGAV
LAMC1 group -> the complex of ITGB8 + ITGAV
THBS1 -> CD47
LAMC1 group -> the complex of ITGA7 + ITGB1
FN1 -> ITGA4
VTN -> the complex of ITGB8 + ITGAV
LAMC1 group -> the complex of ITGB4 + ITGA6
HMMR is linked to Hyaluronic acid via Hyaluronic acid

Genes:
VWF (142065435): von Willebrand factor [K03900]
LAMC1 (142058864): laminin, gamma 1 [K05635]
LAMB1 (142051805): laminin, beta 1 [K05636]
LAMA1 (142053301): laminin, alpha 1/2 [K05637]
LAMA2 (142054716): laminin, alpha 1/2 [K05637]
FN1 (142057656): fibronectin 1 [K05717]
ITGB1 (142052430): integrin beta 1 [K05719]
COL1A2 (142052574): collagen type I alpha [K06236]
COL1A1 (142068068): collagen type I alpha [K06236]
COL4A2 (142056266): collagen type IV alpha [K06237]
COL4A1 (142056277): collagen type IV alpha [K06237]
COL4A4 (142059750): collagen type IV alpha [K06237]
COL4A3 (142059751): collagen type IV alpha [K06237]
COL4A6 (142063434): collagen type IV alpha [K06237]
COL4A5 (142063435): collagen type IV alpha [K06237]
COL6A6 (142053689): collagen type VI alpha [K06238]
COL6A3 (142057670): collagen type VI alpha [K06238]
COL6A2 (142057696): collagen type VI alpha [K06238]
COL6A1 (142057698): collagen type VI alpha [K06238]
LAMA3 (142053347): laminin, alpha 3/5 [K06240]
LAMA5 (142064129): laminin, alpha 3/5 [K06240]
LAMA4 (142054654): laminin, alpha 4 [K06241]
LAMB2 (142058533): laminin, beta 2 [K06243]
142058534: laminin, beta 2 [K06243]
LAMB3 (142067152): laminin, beta 3 [K06244]
LAMB4 (142051803): laminin, beta 4 [K06245]
LAMC2 (142058865): laminin, gamma 2 [K06246]
LAMC3 (142065576): laminin, gamma 3 [K06247]
CHAD (142065204): chondroadherin [K06248]
RELN (142051833): reelin [K06249; EC 3.4.21.-]
SPP1 (142056110): secreted phosphoprotein 1 [K06250]
VTN (142066292): vitronectin [K06251]
142049052: tenascin [K06252]
TNN (142058879): tenascin [K06252]
TNR (142058881): tenascin [K06252]
TNC (142065746): tenascin [K06252]
IBSP (142056109): integrin binding sialoprotein [K06253]
AGRN (142066607): agrin [K06254]
HSPG2 (142066546): basement membrane-specific heparan sulfate proteoglycan core protein [K06255]
SDC1 (142054323): syndecan 1 [K06257]
SV2A (142048201): MFS transporter, VNT family, synaptic vesicle glycoprotein 2 [K06258]
SV2C (142050532): MFS transporter, VNT family, synaptic vesicle glycoprotein 2 [K06258]
SV2B (142060423): MFS transporter, VNT family, synaptic vesicle glycoprotein 2 [K06258]
CD36 (142051856): CD36 antigen [K06259]
GP5 (142059812): platelet glycoprotein V [K06260]
GP1BB (142064770): platelet glycoprotein Ib beta chain [K06262]
GP9 (142058823): platelet glycoprotein IX [K06263]
CD47 (142053930): CD47 antigen (Rh-related antigen, integrin-associated signal transducer) [K06266]
HMMR (142061272): hyaluronan-mediated motility receptor [K06267]
ITGA2B (142068070): integrin alpha 2B [K06476]
ITGA1 (142050637): integrin alpha 1 [K06480]
ITGA2 (142050049): integrin alpha 2 [K06481]
ITGA3 (142068117): integrin alpha 3 [K06482]
ITGA4 (142057504): integrin alpha 4 [K06483]
ITGA5 (142048564): integrin alpha 5 [K06484]
ITGA6 (142057450): integrin alpha 6 [K06485]
ITGAV (142057627): integrin alpha V [K06487]
ITGB3 (142067791): integrin beta 3 [K06493]
ITGB4 (142065246): integrin beta 4 [K06525]
ITGA7 (142048646): integrin alpha 7 [K06583]
ITGA8 (142052521): integrin alpha 8 [K06584]
ITGA9 (142052878): integrin alpha 9 [K06585]
ITGA10 (142048198): integrin alpha 10 [K06586]
ITGA11 (142060511): integrin alpha 11 [K06587]
ITGB5 (142057281): integrin beta 5 [K06588]
ITGB6 (142057382): integrin beta 6 [K06589]
ITGB8 (142052631): integrin beta 8 [K06591]
NPNT (142056237): nephronectin [K06824]
COL9A1 (142054462): collagen type IX alpha [K08131]
COL9A3 (142064154): collagen type IX alpha [K08131]
COL9A2 (142066695): collagen type IX alpha [K08131]
SDC4 (142063928): syndecan 4 [K16338]
THBS1 (142061772): thrombospondin 1 [K16857]
COL2A1 (142048686): collagen type II alpha [K19719]
DMP1 (142056100): dentin matrix acidic phosphoprotein 1 [K23328]
FRAS1 (142055965): extracelluar matrix protein FRAS1 [K23379]
FREM1 (142050356): FRAS1-related extracelluar matrix protein 1/2 [K23380]
FREM2 (142053736): FRAS1-related extracelluar matrix protein 1/2 [K23380]
MEPE (142056912): matrix extracellular phosphoglycoprotein [K26442]

This pathway is ECM-receptor interaction - Phalacrocorax aristotelis (European shag).
KEGG pathway parx04512
Class: Environmental Information Processing > Signaling molecules and interaction
